Pyridoxal 5'-phosphate biosynthesis in Streptomyces kanasensis

Class: Cofactor biosynthesis. Proteins placed by automatic annotation (unreviewed entries).

Member: pyridoxal 5'-phosphate synthase (glutamine hydrolyzing) (EC 4.3.3.6). Genes: pdxS (ATE80_16405, A0A124ECJ2)
  aldehydo-D-ribose 5-phosphate + D-glyceraldehyde 3-phosphate + L-glutamine = pyridoxal 5'-phosphate + L-glutamate + phosphate + 3 H2O + H(+) [RHEA:31507]
Member: pyridoxal 5'-phosphate synthase (glutamine hydrolyzing) (EC 4.3.3.6); glutaminase (EC 3.5.1.2). Genes: pdxT (ATE80_16410, A0A124ECJ7)
  aldehydo-D-ribose 5-phosphate + D-glyceraldehyde 3-phosphate + L-glutamine = pyridoxal 5'-phosphate + L-glutamate + phosphate + 3 H2O + H(+) [RHEA:31507]
  L-glutamine + H2O = L-glutamate + NH4(+) [RHEA:15889]
